A KEGG organism pathway
Organism: Aestuarium zhoushanense (Prokaryotes > Bacteria > Alphaproteobacteria > Aestuarium)
Projected from a reference pathway through KEGG orthologs, so not all of it need apply to this organism.

[Interactions and regulation (reference wiring, genes placed by orthology)]
* B9057_00680 [raiI] is linked to B9057_00675 [raiR] via N-Hexanoyl-L-homoserine lactone/N-Heptanoylhomoserine lactone/N-Octanoyl-L-homoserine lactone.
* B9057_00675 [raiR] induces expression of B9057_00680 [raiI].
* B9057_03200 [crp] induces expression of B9057_04695 [zur].

[Genes]
* B9057_06965: RNA chaperone Hfq [K03666]
* B9057_05885: anthranilate synthase component I [K01657; EC 4.1.3.27]
* B9057_05870: aminodeoxychorismate/anthranilate synthase component II [K01658; EC 4.1.3.27]
* B9057_07010: 3-deoxy-7-phosphoheptulonate synthase class II [K01626; EC 2.5.1.54]
* B9057_01120: LuxR family transcriptional regulator [K07782]
* B9057_00680: autoinducer synthase [K20249; EC 2.3.1.184]
* B9057_00675: LuxR family transcriptional regulator [K25873]
* B9057_03730: spermidine/putrescine ABC transporter substrate-binding protein [K02055]
* B9057_03740: polyamine ABC transporter permease [K02053]
* B9057_03735: polyamine ABC transporter permease [K02054]
* B9057_03725: spermidine/putrescine ABC transporter ATP-binding protein [K02052]
* B9057_07000: branched-chain amino acid ABC transporter substrate-binding protein [K01999]
* B9057_10120: branched-chain amino acid ABC transporter substrate-binding protein [K01999]
* B9057_12405: branched-chain amino acid ABC transporter permease [K01997]
* B9057_06985: branched-chain amino acid ABC transporter permease [K01997]
* B9057_10125: branched-chain amino acid ABC transporter permease [K01997]
* B9057_06980: branched-chain amino acid ABC transporter permease [K01998]
* B9057_12395: branched-chain amino acid ABC transporter permease [K01998]
* B9057_10135: ABC transporter ATP-binding protein [K01995]
* B9057_12410: ABC transporter ATP-binding protein [K01995]
* B9057_06995: ABC transporter ATP-binding protein [K01995]
* B9057_10140: ABC transporter ATP-binding protein [K01996]
* B9057_06990: ABC transporter ATP-binding protein [K01996]
* B9057_10205: hypothetical protein [K20276]
* B9057_07190: hypothetical protein [K20276]
* B9057_15225: hypothetical protein [K01897; EC 6.2.1.3]
* B9057_12415: long-chain fatty acid--CoA ligase [K01897; EC 6.2.1.3]
* B9057_03200: hypothetical protein [K10914]
* B9057_04695: Fur family transcriptional regulator [K09823]
* B9057_12925: GTP cyclohydrolase II [K01497; EC 3.5.4.25]
* B9057_03390: riboflavin biosynthesis protein RibD [K11752; EC 3.5.4.26, 1.1.1.193]
* B9057_02885: hypothetical protein [K09936]
* B9057_02890: hypothetical protein [K09936]
* B9057_05040: hypothetical protein [K09936]
* B9057_07145: ABC transporter substrate-binding protein [K02035]
* B9057_09000: peptide ABC transporter [K02035]
* B9057_13650: peptide ABC transporter substrate-binding protein [K02035]
* B9057_03265: peptide ABC transporter substrate-binding protein [K02035]
* B9057_09005: ABC transporter substrate-binding protein [K02033]
* B9057_03270: ABC transporter permease [K02033]
* B9057_09010: peptide ABC transporter [K02034]
* B9057_03275: ABC transporter permease [K02034]
* B9057_03280: ABC transporter [K02031]
* B9057_08990: peptide ABC transporter ATP-binding protein [K02031]
* B9057_08995: peptide ABC transporter ATP-binding protein [K02032]
* B9057_01190: membrane protein insertase YidC [K03217]
* B9057_00905: preprotein translocase subunit SecE [K03073]
* B9057_10830: preprotein translocase subunit SecG [K03075]
* B9057_01090: preprotein translocase subunit SecY [K03076]
* B9057_05405: preprotein translocase subunit YajC [K03210]
* B9057_13610: preprotein translocase subunit SecA [K03070; EC 7.4.2.8]
* B9057_03545: signal recognition particle-docking protein FtsY [K03110]
* B9057_13860: protein-export chaperone SecB [K03071]
* B9057_10995: signal recognition particle protein [K03106; EC 3.6.5.4]

The pathway described above: Quorum sensing - Aestuarium zhoushanense
KEGG pathway rbz02024
Class: Cellular Processes > Cellular community - prokaryotes

Quorum sensing (QS) is a regulatory system that allows bacteria to share information about cell density and adjust gene expression accordingly. All QS bacteria produce and release chemical signal molecules called autoinducers (AIs) that increase in concentration as a function of cell density. The most commonly studied AIs belong to one of the following three categories: acylated homoserine lactones, also referred to as AI-1, used by Gram-negative bacteria; peptide signals, used by Gram-positive bacteria; and AI-2, used by both Gram-negative and Gram-positive bacteria. QS can be divided into at least 4 steps: production of AIs by the bacterial cell; release of AIs, either actively or passively, into the surrounding environment; recognition of AIs by specific receptors; and leading to changes in gene regulation once they exceed a threshold concentration. The processes controlled by QS include virulence, competence, conjugation, antibiotic production, motility, sporulation, and biofilm formation.
